One subsystem of EMBL GEMs Terracidiphilus gabretensis S55, a genome-scale metabolic model of Terracidiphilus gabretensis S55: 3 reactions and 2 genes.
The model file names no subsystems; reactions are grouped by the subsystem or pathway that their identifiers have in BiGG, VMH, KEGG or MetaCyc, so a group may be only a fragment of its pathway.

1. Acetoin dehydrogenase, EC 1.1.1.303
   Nicotinamide adenine dinucleotide + R Acetoin → H+ + Nicotinamide adenine dinucleotide - reduced + Diacetyl  (cytosol)
   Genes: WP_058185283.1

2. Acetoin dehydrogenase
   Nicotinamide adenine dinucleotide phosphate + R Acetoin → H+ + Nicotinamide adenine dinucleotide phosphate - reduced + Diacetyl  (cytosol)
   Genes: WP_058185283.1

3. HCO3 equilibration reaction, EC 4.2.1.1
   CO2 + H2O ⇌ H+ + Bicarbonate  (cytosol)
   Genes: WP_058189770.1 (can also be spontaneous)

Subsystem: Butanoate metabolism